FoxO signaling pathway - Dromaius novaehollandiae (emu)
KEGG pathway dne04068
Organism: Dromaius novaehollandiae (emu) (Eukaryotes > Animals > Birds > Palaeognathae)
Genes are placed on KEGG's reference pathway by orthology. The organism may not use every step.
Class: Environmental Information Processing > Signal transduction

The forkhead box O (FOXO) family of transcription factors regulates the expression of genes in cellular physiological events including apoptosis, cell-cycle control, glucose metabolism, oxidative stress resistance, and longevity. A central regulatory mechanism of FOXO proteins is phosphorylation by the serine-threonine kinase Akt/protein kinase B (Akt/PKB), downstream of phosphatidylinositol 3-kinase (PI3K), in response to insulin or several growth factors. Phosphorylation at three conserved residues results in the export of FOXO proteins from the nucleus to the cytoplasm, thereby decreasing expression of FOXO target genes. In contrast, the stress-activated c-Jun N-terminal kinase (JNK) and the energy sensing AMP-activated protein kinase (AMPK), upon oxidative and nutrient stress stimuli phosphorylate and activate FoxOs. Aside from PKB, JNK and AMPK, FOXOs are regulated by multiple players through several post-translational modifications, including phosphorylation, but also acetylation, methylation and ubiquitylation.

Interactions and regulation (reference wiring, genes placed by orthology)
- Key: -> activation, -| inhibition, => induced expression, =| repressed expression, --- binding, -+- dissociation, ..> indirect effect, -/- lost interaction, ... state change.
- TGFB2/TGFB3 -> TGFBR1/TGFBR2/112988508 [TGFBR2]
- TGFBR1/TGFBR2/112988508 [TGFBR2] -> SMAD3
- ADP -> STK11
- STK11 -> PRKAA1 group (PRKAA1, PRKAA2, PRKAB1, PRKAB2, PRKAG3, PRKAG2, PRKAG1); FOXO1 group (FOXO1, FOXO3, FOXO4, FOXO6) (phosphorylation)
- PRKAA1 group -> FOXO1 group (phosphorylation)
- AMP -> STK11
- SMAD4 -> SMAD3
- MAPK9/MAPK10/MAPK8 -> FOXO1 group (phosphorylation)
- STK4 -> FOXO1 group (phosphorylation)
- NLK -| FOXO1 group (phosphorylation)
- IGF1 -> IGF1R
- IGF1R -> IRS1/IRS2/IRS4
- IRS1/IRS2/IRS4 -> PIK3CD group (PIK3CD, PIK3CB, PIK3CA, PIK3R3, PIK3R2, PIK3R1)
- PIK3CD group -> Phosphatidylinositol-3,4,5-trisphosphate
- Phosphatidylinositol-3,4,5-trisphosphate -> PDPK1
- PDPK1 -> CHUK/IKBKB; AKT3/AKT1/AKT2; SGK1/SGK2/SGK3 (phosphorylation)
- SGK1/SGK2/SGK3 -| FOXO1 group (phosphorylation)
- AKT3/AKT1/AKT2 -> CHUK/IKBKB (phosphorylation)
- AKT3/AKT1/AKT2 -| FOXO1 group (phosphorylation)
- CHUK/IKBKB -| FOXO1 group (phosphorylation)
- CHUK/IKBKB -| PTEN
- PTEN -| Phosphatidylinositol-3,4,5-trisphosphate (dephosphorylation)
- INS -> INSR
- INSR -> IRS1/IRS2/IRS4
- SETD7 -| FOXO1 group (methylation)
- L-Glutamate -> GRM1
- GRM1 --- HOMER1/HOMER3/HOMER2
- HOMER1/HOMER3/HOMER2 -> PIK3CD group (indirect effect)
- IL6 -> STAT3 (indirect effect)
- STAT3 -> FOXO1 group
- IL10 -> STAT3 (indirect effect)
- CSNK1E -> FOXO1 group (phosphorylation)
- MAPK13 group (MAPK13, MAPK14, MAPK12, MAPK11) -> FOXO1 group (phosphorylation)
- CDK2 -| FOXO1 group (phosphorylation)
- USP7 -| FOXO1 group
- FOXO1 group => CCNB1/CCNB2/CCNB3; CCND1/CCND2; CCNG2; CDKN1A/112991556 [CDKN1A]; CDKN1B; RBL2; PLK1 group (PLK1, PLK2, PLK3, PLK4); GADD45G/GADD45A/GADD45B; FASLG; TNFSF10; BCL6; BNIP3; ATG12; GABARAPL2/GABARAPL1; CAT; SOD2; ATM; PCK2/PCK1; G6PC2/G6PC1/G6PC3; IL7R; KLF2; S1PR1/S1PR4; RAG1/RAG2; FBXO25/FBXO32; DEPP1
- EGF -> EGFR
- EGFR -> GRB2
- GRB2 -> SOS1/SOS2
- SOS1/SOS2 -> HRAS/KRAS/NRAS
- HRAS/KRAS/NRAS -> BRAF/RAF1
- BRAF/RAF1 -> MAP2K1/MAP2K2 (phosphorylation)
- MAP2K1/MAP2K2 -> MAPK1 (phosphorylation)
- MAPK1 -| FOXO1 group (phosphorylation)

Genes
- PIK3CD (112980554): phosphatidylinositol 4,5-bisphosphate 3-kinase catalytic subunit delta isoform [K00922; EC 2.7.1.153]
- PIK3CB (112988892): phosphatidylinositol 4,5-bisphosphate 3-kinase catalytic subunit beta isoform [K00922; EC 2.7.1.153]
- PIK3CA (112991204): phosphatidylinositol 4,5-bisphosphate 3-kinase catalytic subunit alpha isoform [K00922; EC 2.7.1.153]
- G6PC2 (112979570): glucose-6-phosphatase 2 isoform X1 [K01084; EC 3.1.3.9]
- G6PC1 (112991232): glucose-6-phosphatase [K01084; EC 3.1.3.9]
- G6PC3 (112995808): glucose-6-phosphatase 3 [K01084; EC 3.1.3.9]
- PTEN (112981607): phosphatidylinositol 3,4,5-trisphosphate 3-phosphatase and dual-specificity protein phosphatase PTEN [K01110; EC 3.1.3.16, 3.1.3.48, 3.1.3.67]
- PCK2 (112980504): phosphoenolpyruvate carboxykinase [GTP], mitochondrial-like [K01596; EC 4.1.1.32]
- PCK1 (112984225): phosphoenolpyruvate carboxykinase, cytosolic [GTP] [K01596; EC 4.1.1.32]
- CDK2 (112995190): cyclin-dependent kinase 2 [K02206; EC 2.7.11.22]
- PIK3R3 (112985410): phosphatidylinositol 3-kinase regulatory subunit gamma isoform X1 [K02649]
- PIK3R2 (112986570): phosphatidylinositol 3-kinase regulatory subunit beta [K02649]
- PIK3R1 (112987101): phosphatidylinositol 3-kinase regulatory subunit alpha isoform X1 [K02649]
- HRAS (112987947): GTPase HRas [K02833]
- SOS1 (112989403): son of sevenless homolog 1 [K03099]
- SOS2 (112994122): son of sevenless homolog 2 [K03099]
- CAT (112983096): catalase [K03781; EC 1.11.1.6]
- SKP2 (112982167): F-box and leucine-rich repeat protein 1 (S-phase kinase-associated protein 2) [K03875]
- S1PR1 (112979820): sphingosine 1-phosphate receptor 1 isoform X1 [K04288]
- S1PR4 (112988090): sphingosine 1-phosphate receptor 4 [K04293]
- EGF (112984130): epidermal growth factor [K04357]
- EGFR (112996092): epidermal growth factor receptor isoform X1 [K04361; EC 2.7.10.1]
- GRB2 (112982520): growth factor receptor-bound protein 2 [K04364]
- BRAF (112995022): serine/threonine-protein kinase B-raf [K04365; EC 2.7.11.1]
- RAF1 (112982840): RAF proto-oncogene serine/threonine-protein kinase isoform X1 [K04366; EC 2.7.11.1]
- MAP2K1 (112996257): dual specificity mitogen-activated protein kinase kinase 1 isoform X1 [K04368; EC 2.7.12.2]
- MAP2K2 (112994722): dual specificity mitogen-activated protein kinase kinase 2 [K04369; EC 2.7.12.2]
- MAPK1 (112985606): mitogen-activated protein kinase 1 [K04371; EC 2.7.11.24]
- TGFBR2 (112982398): TGF-beta receptor type-2 [K04388; EC 2.7.11.30]
- 112988508: TGF-beta receptor type-2-like isoform X1 [K04388; EC 2.7.11.30]
- FASLG (112997421): tumor necrosis factor ligand superfamily member 6 [K04389]
- GADD45G (112978746): growth arrest and DNA-damage-inducible protein [K04402]
- GADD45A (112982253): growth arrest and DNA-damage-inducible protein [K04402]
- GADD45B (112992753): growth arrest and DNA-damage-inducible protein [K04402]
- STK4 (112979076): serine/threonine kinase 4 [K04411]
- MAPK9 (112984234): mitogen-activated protein kinase 9 isoform X1 [K04440; EC 2.7.11.24]
- MAPK10 (112984720): mitogen-activated protein kinase 10 isoform X1 [K04440; EC 2.7.11.24]
- MAPK8 (112989234): mitogen-activated protein kinase 8 isoform X1 [K04440; EC 2.7.11.24]
- MAPK13 (112990255): mitogen-activated protein kinase 13 isoform X1 [K04441; EC 2.7.11.24]
- MAPK14 (112990256): mitogen-activated protein kinase 14 isoform X1 [K04441; EC 2.7.11.24]
- MAPK12 (112990935): mitogen-activated protein kinase 12 isoform X1 [K04441; EC 2.7.11.24]
- MAPK11 (112990942): mitogen-activated protein kinase 11 isoform X1 [K04441; EC 2.7.11.24]
- AKT3 (112984603): RAC-gamma serine/threonine-protein kinase isoform X1 [K04456; EC 2.7.11.1]
- AKT1 (112990648): RAC-alpha serine/threonine-protein kinase [K04456; EC 2.7.11.1]
- AKT2 (112995207): RAC-beta serine/threonine-protein kinase [K04456; EC 2.7.11.1]
- CHUK (112981613): inhibitor of nuclear factor kappa-B kinase subunit alpha-like [K04467; EC 2.7.11.10]
- NLK (112987051): serine/threonine-protein kinase NLK isoform X1 [K04468; EC 2.7.11.24]
- EP300 (112984045): histone acetyltransferase p300 [K04498; EC 2.3.1.48]
- CREBBP (112986891): CREB-binding protein isoform X1 [K04498; EC 2.3.1.48]
- SMAD4 (112994456): mothers against decapentaplegic homolog 4 [K04501]
- CCND1 (112979968): G1/S-specific cyclin-D1 [K04503]
- INS (112978921): insulin [K04526]
- INSR (112986563): insulin receptor [K04527; EC 2.7.10.1]
- SOD2 (112988969): superoxide dismutase [Mn], mitochondrial [K04564; EC 1.15.1.1]
- GRM1 (112983279): metabotropic glutamate receptor 1 isoform X1 [K04603]
- TGFBR1 (112992143): TGF-beta receptor type-1 [K04674; EC 2.7.11.30]
- STAT3 (112993847): signal transducer and activator of transcription 3 isoform X1 [K04692]
- TNFSF10 (112986480): tumor necrosis factor ligand superfamily member 10 [K04721]
- ATM (112983222): serine-protein kinase ATM isoform X1 [K04728; EC 2.7.11.1]
- IL7R (112982195): interleukin-7 receptor subunit alpha [K05072]
- IGF1R (112996278): insulin-like growth factor 1 receptor [K05087; EC 2.7.10.1]
- IL6 (112986051): interleukin 6 [K05405]
- IL10 (112990134): interleukin-10 [K05443]
- IGF1 (112993900): insulin-like growth factor 1 [K05459]
- CCNB1 (112987113): G2/mitotic-specific cyclin-B1 [K05868]
- PDPK1 (112991425): 3-phosphoinositide-dependent protein kinase 1 isoform X1 [K06276; EC 2.7.11.1]
- CDKN1B (112991554): cyclin-dependent kinase inhibitor 1B [K06624]
- CDKN1A (112990262): cyclin-dependent kinase inhibitor 1A [K06625]
- 112991556: cyclin-dependent kinase inhibitor 1A [K06625]
- PLK1 (112985400): serine/threonine-protein kinase PLK1 [K06631; EC 2.7.11.21]
- MDM2 (112983298): E3 ubiquitin-protein ligase Mdm2 isoform X1 [K06643; EC 2.3.2.27]
- IRS2 (112984528): insulin receptor substrate 2 isoform X1 [K07187]
- IRS4 (112992577): insulin receptor substrate 2-B-like [K07187]
- PRKAA1 (112983594): 5'-AMP-activated protein kinase catalytic subunit alpha-1 isoform X1 [K07198; EC 2.7.11.31]
- PRKAA2 (112986572): 5'-AMP-activated protein kinase catalytic subunit alpha-2 [K07198; EC 2.7.11.31]
- PRKAB1 (112994596): 5'-AMP-activated protein kinase subunit beta-1 [K07199]
- PRKAB2 (112997371): 5'-AMP-activated protein kinase subunit beta-2 isoform X1 [K07199]
- PRKAG3 (112980327): 5'-AMP-activated protein kinase subunit gamma-3 [K07200]
- PRKAG2 (112981347): 5'-AMP-activated protein kinase subunit gamma-2 isoform X1 [K07200]
- PRKAG1 (112996079): 5'-AMP-activated protein kinase subunit gamma-1 [K07200]
- FOXO1 (112988162): forkhead box protein O1 [K07201]
- IKBKB (112990458): inhibitor of nuclear factor kappa-B kinase subunit beta [K07209; EC 2.7.11.10]
- STK11 (112988086): serine/threonine-protein kinase STK11 [K07298; EC 2.7.11.1]
- KRAS (112978891): GTPase KRas isoform X1 [K07827]
- NRAS (112990244): GTPase NRas [K07828]
- ATG12 (112985809): ubiquitin-like protein ATG12 [K08336]
- GABARAPL2 (112985561): gamma-aminobutyric acid receptor-associated protein-like 2 [K08341]
- GABARAPL1 (112994705): gamma-aminobutyric acid receptor-associated protein-like 1 isoform X1 [K08341]
- PLK2 (112995776): serine/threonine-protein kinase PLK2 isoform X1 [K08861; EC 2.7.11.21]
- PLK3 (112985789): serine/threonine-protein kinase PLK3 isoform X1 [K08862; EC 2.7.11.21]
- PLK4 (112987604): serine/threonine-protein kinase PLK4 [K08863; EC 2.7.11.21]
- CSNK1E (112984310): casein kinase I [K08960; EC 2.7.11.1]
- FOXG1 (112983260): forkhead box protein G1 [K09385]
- FOXO3 (112995157): forkhead box protein O3 [K09408]
- CCNG2 (112985137): cyclin G2 [K10146]
- CCND2 (112986809): G1/S-specific cyclin-D2 [K10151]
- FBXO25 (112984198): F-box protein 25/32 [K10305]
- FBXO32 (112989158): F-box protein 25/32 [K10305]
- RAG1 (112981789): V(D)J recombination-activating protein 1 [K10628; EC 2.3.2.27]
- RAG2 (112981784): recombination-activating protein 2 [K10988]
- SIRT1 (112986862): NAD-dependent protein deacetylase sirtuin-1 [K11411; EC 2.3.1.286]
- SETD7 (112986730): histone-lysine N-methyltransferase SETD7 [K11431; EC 2.1.1.364]
- USP7 (112981018): ubiquitin carboxyl-terminal hydrolase 7 [K11838; EC 3.4.19.12]
- FOXO4 (112989684): forkhead box protein O4 [K12358]
- SGK1 (112995692): serine/threonine-protein kinase Sgk1 isoform X1 [K13302; EC 2.7.11.1]
- SGK2 (112979121): serine/threonine-protein kinase Sgk2 isoform X1 [K13303; EC 2.7.11.1]
- SGK3 (112992262): serine/threonine-protein kinase Sgk3 isoform X1 [K13304; EC 2.7.11.1]
- TGFB2 (112988119): transforming growth factor beta-2 [K13376]
- TGFB3 (112995442): transforming growth factor beta-3 [K13377]
- HOMER1 (112987053): homer [K15010]
- HOMER3 (112992315): homer [K15010]
- HOMER2 (112995990): homer [K15010]
- BNIP3 (112992692): BCL2/adenovirus E1B 19 kDa protein-interacting protein 3 [K15464]
- BCL6 (112979390): B-cell lymphoma 6 protein isoform X1 [K15618]
- IRS1 (112988889): insulin receptor substrate 1 [K16172]
- RBL2 (112984384): retinoblastoma-like protein 2 [K16332]
- KLF2 (112986554): Krueppel-like factor 2 [K17845]
- FOXO6 (112984558): forkhead box protein O3-like [K17847]
- CCNB2 (112991097): G2/mitotic-specific cyclin-B2 [K21770]
- CCNB3 (112987753): G2/mitotic-specific cyclin-B3 [K21771]
- SMAD3 (112996267): mothers against decapentaplegic homolog 3 [K23605]
- DEPP1 (112981620): protein DEPP1 [K27679]
